# Phytohormone action > signalling peptides > NCRP (non-cysteine-rich-peptide) category > PSY-peptide activity > PSY precursor polypeptide

Organism: Arabidopsis thaliana
Source: MapMan bin assignment (MapMan store resource 532)

Genes assigned to this bin (10):
PSY1, AT3G49305, AT1G74458, AT3G47295, AT1G07175, AT2G29995, AT5G53486, AT3G49300, AT3G47510, AT5G15265

Identifier: 11.10.1.13.1
Parent bin: Phytohormone action > signalling peptides > NCRP (non-cysteine-rich-peptide) category > PSY-peptide activity
